N(7)-methylguanine-tRNA biosynthesis in Trichococcus shcherbakoviae subsp. psychrophilus

Class: tRNA modification. Proteins placed by automatic annotation (unreviewed entries).

Member: tRNA (guanine(46)-N(7))-methyltransferase (EC 2.1.1.33). Genes: trmB (FHK04_08115, A0A5C5E8U0)
  guanosine(46) in tRNA + S-adenosyl-L-methionine = N(7)-methylguanosine(46) in tRNA + S-adenosyl-L-homocysteine [RHEA:42708]
